Cell wall polysaccharide biosynthesis in Mycobacterium lehmannii

Class: Cell wall biogenesis. Proteins placed by automatic annotation (unreviewed entries).

Other members. Genes: AU192_05815 (A0A101AAF3)
